Novobiocin biosynthesis - Mycolicibacterium gilvum PYR-GCK
KEGG pathway mgi00401
Organism: Mycolicibacterium gilvum PYR-GCK (Prokaryotes > Bacteria > Actinomycetota > Mycolicibacterium)
The steps and any description are KEGG's general ones. This genome's genes are matched to them by orthology.
Class: Metabolism > Biosynthesis of other secondary metabolites

[Reactions]
- L-Tyrosine <=> 3-(4-Hydroxyphenyl)pyruvate. L-Tyrosine + 2-Oxoglutarate <=> 3-(4-Hydroxyphenyl)pyruvate + L-Glutamate (R00734, EC 2.6.1.9). Catalysed by histidinol-phosphate aminotransferase: Mflv_1195, Mflv_3612.
- Prephenate => 3-(4-Hydroxyphenyl)pyruvate. Prephenate + NAD+ <=> 3-(4-Hydroxyphenyl)pyruvate + CO2 + NADH + H+ (R01728, EC 1.3.1.12). Catalysed by prephenate dehydrogenase: Mflv_1212.
